Fatty acids biosynthesis in Agathobacter rectalis ATCC 33656

Genome GCF_000020605.1 (Clostridia); 13 of 15 orthologous groups present.

- AccA, Acetyl-CoA carboxylase alpha subunit (COG0825; EC 6.4.1.2): EUBREC_RS14085 (WP_012743895.1, 589 aa)
- AccC, Biotin carboxylase (COG0439; EC 6.3.4.14): EUBREC_RS14540 (WP_012743998.1, 396 aa)
- AccD, Acetyl-CoA carboxylase beta subunit (COG0777; EC 6.4.1.2): EUBREC_RS14085 (WP_012743895.1, 589 aa)
- FabD, Malonyl CoA-acyl carrier protein transacylase (COG0331; EC 2.3.1.39): EUBREC_RS14105 (WP_012743900.1, 308 aa)
- FabH, 3-oxoacyl-[acyl-carrier-protein] synthase III (COG0332; EC 2.3.1.41;EC 2.3.1.180): EUBREC_RS14080 (WP_012743894.1, 322 aa)
- FabG, 3-oxoacyl-[acyl-carrier-protein] reductase (COG1028; EC 1.1.1.100): EUBREC_RS13320 (WP_012743717.1, 256 aa), EUBREC_RS14100 (WP_012743899.1, 246 aa)
- FabA, 3-hydroxymyristoyl/3-hydroxydecanoyl-[acyl carrier protein] dehydratase (COG0764; EC 4.2.1.59): EUBREC_RS14090 (WP_041254688.1, 142 aa)
- FabB, 3-oxoacyl-[acyl-carrier-protein] synthase (COG0304; EC 2.3.1.41): EUBREC_RS14095 (WP_012743898.1, 410 aa)
- PaaJ, Acetyl-CoA acetyltransferase (COG0183; EC 2.3.1.9): EUBREC_RS03285 (WP_012741635.1, 394 aa)
- FadB, 3-hydroxyacyl-CoA dehydrogenase (COG1250; EC 1.1.1.35): EUBREC_RS03290 (WP_012741636.1, 290 aa)
- CaiD, Enoyl-CoA hydratase/carnithine racemase (COG1024; EC 4.2.1.17;EC 4.2.1.149): EUBREC_RS04540 (WP_012741880.1, 267 aa)
- CaiA, Acyl-CoA dehydrogenase (COG1960; EC 1.3.99.-): EUBREC_RS03295 (WP_012741637.1, 389 aa)
- AcpP, Acyl carrier protein (COG0236): EUBREC_RS04580 (WP_012741891.1, 76 aa), EUBREC_RS06690 (WP_012742352.1, 78 aa), EUBREC_RS14115 (WP_012743902.1, 77 aa)
Not found in this genome: AccB (COG0511), FabI (COG0623)
